One subsystem of EMBL GEMs Rhizobium arenae MIM27, a genome-scale metabolic model of Rhizobium arenae MIM27: 24 reactions and 26 genes.
The model file names no subsystems; reactions are grouped by the subsystem or pathway that their identifiers have in BiGG, VMH, KEGG or MetaCyc, so a group may be only a fragment of its pathway.

1. Adenylosuccinate synthase, EC 6.3.4.4
   L-Aspartate + GTP + IMP => N6-(1,2-Dicarboxyethyl)-AMP + GDP + 2 H+ + Phosphate  (cytosol)
   Genes: WP_075291340.1

2. Adenylsuccinate lyase, EC 4.3.2.2
   N6-(1,2-Dicarboxyethyl)-AMP <=> AMP + Fumarate  (cytosol)
   Genes: WP_075292623.1

3. Adenylosuccinate lyase, EC 4.3.2.2
   (S)-2-[5-Amino-1-(5-phospho-D-ribosyl)imidazole-4-carboxamido]succinate <=> 5-Amino-1-(5-Phospho-D-ribosyl)imidazole-4-carboxamide + Fumarate  (cytosol)
   Genes: WP_075292623.1

4. Phosphoribosylaminoimidazolecarboxamide formyltransferase, EC 2.1.2.3
   10-Formyltetrahydrofolate + 5-Amino-1-(5-Phospho-D-ribosyl)imidazole-4-carboxamide <=> 5-Formamido-1-(5-phospho-D-ribosyl)imidazole-4-carboxamide + 5,6,7,8-Tetrahydrofolate  (cytosol)
   Genes: WP_075291864.1

5. IMP cyclohydrolase, EC 3.5.4.10
   H2O + IMP <=> 5-Formamido-1-(5-phospho-D-ribosyl)imidazole-4-carboxamide  (cytosol)
   Genes: WP_075291864.1

6. Phosphoribosylglycinamide formyltransferase, EC 2.1.2.2
   10-Formyltetrahydrofolate + N1-(5-Phospho-D-ribosyl)glycinamide <=> N2-Formyl-N1-(5-phospho-D-ribosyl)glycinamide + H+ + 5,6,7,8-Tetrahydrofolate  (cytosol)
   Genes: WP_075290357.1

7. Phosphoribosylformylglycinamidine synthase, EC 6.3.5.3
   ATP + N2-Formyl-N1-(5-phospho-D-ribosyl)glycinamide + L-Glutamine + H2O => ADP + 2-(Formamido)-N1-(5-phospho-D-ribosyl)acetamidine + L-Glutamate + H+ + Phosphate  (cytosol)
   Genes: WP_075292632.1 or WP_075292637.1

8. Phosphoribosylaminoimidazole synthase, EC 6.3.3.1
   ATP + 2-(Formamido)-N1-(5-phospho-D-ribosyl)acetamidine => ADP + 5-amino-1-(5-phospho-D-ribosyl)imidazole + 2 H+ + Phosphate  (cytosol)
   Genes: WP_075290358.1

9. Phosphoribosylaminoimidazole carboxylase, EC 6.3.4.18
   5-amino-1-(5-phospho-D-ribosyl)imidazole + ATP + Bicarbonate => 5-phosphoribosyl-5-carboxyaminoimidazole + ADP + H+ + Phosphate  (cytosol)
   Genes: WP_075291281.1

10. Phosphoribosylaminoimidazole carboxylase (mutase rxn), EC 5.4.99.18
   5-amino-1-(5-phospho-D-ribosyl)imidazole-4-carboxylate <=> 5-phosphoribosyl-5-carboxyaminoimidazole  (cytosol)
   Genes: WP_075291528.1

11. Aspartate carbamoyltransferase, EC 2.1.3.2
   L-Aspartate + Carbamoyl phosphate => N-Carbamoyl-L-aspartate + H+ + Phosphate  (cytosol)
   Genes: WP_075289137.1

12. Dihydroorotase, EC 3.5.2.3
   (S)-Dihydroorotate + H2O <=> N-Carbamoyl-L-aspartate + H+  (cytosol)
   Genes: WP_075289138.1 or WP_075291051.1

13. CTP synthase (glutamine), EC 6.3.4.2
   ATP + L-Glutamine + H2O + UTP => ADP + CTP + L-Glutamate + 2 H+ + Phosphate  (cytosol)
   Genes: WP_075289214.1

14. Dihydoorotic acid dehydrogenase (quinone8)
   (S)-Dihydroorotate + Ubiquinone-8 => Orotate + Ubiquinol-8  (cytosol)
   Genes: WP_075292359.1

15. Orotate phosphoribosyltransferase, EC 2.4.2.10
   Orotidine 5'-phosphate + Diphosphate <=> Orotate + 5-Phospho-alpha-D-ribose 1-diphosphate  (cytosol)
   Genes: WP_075291053.1

16. Glutamine phosphoribosyldiphosphate amidotransferase, EC 2.4.2.14
   L-Glutamine + H2O + 5-Phospho-alpha-D-ribose 1-diphosphate => L-Glutamate + Diphosphate + 5-Phospho-beta-D-ribosylamine  (cytosol)
   Genes: WP_075290302.1 or WP_075291927.1

17. Phosphoribosylglycinamide synthase, EC 6.3.4.13
   ATP + Glycine + 5-Phospho-beta-D-ribosylamine <=> ADP + N1-(5-Phospho-D-ribosyl)glycinamide + H+ + Phosphate  (cytosol)
   Genes: WP_075290006.1 or WP_075290358.1

18. Dihydroorotic acid (menaquinone-8)
   (S)-Dihydroorotate + Menaquinone 8 => Menaquinol 8 + Orotate  (cytosol)
   Genes: WP_075292359.1

19. Dihydoorotic acid dehydrogenase  irreversible, EC 1.3.99.11
   (S)-Dihydroorotate + O2 => Hydrogen peroxide + Orotate  (cytosol)
   Genes: WP_075292359.1

20. IMP dehydrogenase, EC 1.1.1.205
   H2O + IMP + NAD+ => H+ + NADH + Xanthosine 5'-phosphate  (cytosol)
   Genes: WP_075288777.1 or WP_075289910.1

21. GMP synthase, EC 6.3.5.2
   ATP + Ammonium + Xanthosine 5'-phosphate => AMP + GMP + 2 H+ + Diphosphate  (cytosol)
   Genes: WP_075290771.1 or WP_075290957.1 or WP_075291660.1

22. GMP synthase, EC 6.3.5.2
   ATP + L-Glutamine + H2O + Xanthosine 5'-phosphate => AMP + L-Glutamate + GMP + 2 H+ + Diphosphate  (cytosol)
   Genes: WP_075290771.1 or WP_075290957.1 or WP_075291660.1

23. Orotidine-5'-phosphate decarboxylase, EC 4.1.1.23
   H+ + Orotidine 5'-phosphate => CO2 + UMP  (cytosol)
   Genes: WP_075291104.1

24. Phosphoribosylaminoimidazolesuccinocarboxamide synthase, EC 6.3.2.6
   5-amino-1-(5-phospho-D-ribosyl)imidazole-4-carboxylate + L-Aspartate + ATP => (S)-2-[5-Amino-1-(5-phospho-D-ribosyl)imidazole-4-carboxamido]succinate + ADP + H+ + Phosphate  (cytosol)
   Genes: WP_075289253.1 or WP_075292629.1

Subsystem: Purine and Pyrimidine Biosynthesis